# Protein translocation > mitochondrion > inner mitochondrion membrane presequence-dependent insertion system > membrane insertase (Oxa1)

Organism: Davidia involucrata
Source: MapMan bin assignment (PLAZA 5.0)

Genes assigned to this bin (2):
- Dinv37532
- Dinv38832

Identifier: 23.2.5.1
Parent bin: Protein translocation > mitochondrion > inner mitochondrion membrane presequence-dependent insertion system
